Organism: Flagellimonas olearia. Proteins placed by automatic annotation (unreviewed entries).

Sub-pathway: glycine from L-threonine
Step 2 of 2: glycine C-acetyltransferase (EC 2.3.1.29). Genes: kbl (DN53_10240, A0A444VNJ9)
  glycine + acetyl-CoA = (2S)-2-amino-3-oxobutanoate + CoA [RHEA:20736]

Pathway: L-threonine degradation via oxydo-reductase pathway (amino-acid degradation) in Flagellimonas olearia.
